MapMan bin: Carbohydrate metabolism > sucrose metabolism > regulation of sucrose/starch partitioning
Species: Gossypium hirsutum
Database: MapMan bin assignment (PLAZA 5.0)
Identifier: 3.1.5
Parent bin: Carbohydrate metabolism > sucrose metabolism
Child terms with annotated genes: Carbohydrate metabolism > sucrose metabolism > regulation of sucrose/starch partitioning > bifunctional 6-phosphofructo-2-kinase and fructose-2,6-bisphosphatase (3)

Carbohydrate metabolism > sucrose metabolism > regulation of sucrose/starch partitioning > bifunctional 6-phosphofructo-2-kinase and fructose-2,6-bisphosphatase (3):
Gohir.A03G028500, Gohir.D03G140100, Gohir.A07G160200
